NAD(+) biosynthesis in Marinitoga hydrogenitolerans DSM 16785

Class: Cofactor biosynthesis. Proteins placed by automatic annotation (unreviewed entries).

Sub-pathway: iminoaspartate from L-aspartate (dehydrogenase route)
Step 1 of 1: aspartate dehydrogenase (EC 1.4.1.21). Genes: nadX (SAMN02745164_01692, A0A1M4YJP5)
  L-aspartate + NADP(+) + H2O = oxaloacetate + NH4(+) + NADPH + H(+) [RHEA:11784]
  L-aspartate + NAD(+) + H2O = oxaloacetate + NH4(+) + NADH + H(+) [RHEA:11788]

Sub-pathway: nicotinate D-ribonucleotide from nicotinate
Step 1 of 1: nicotinate phosphoribosyltransferase (EC 6.3.4.21). Genes: SAMN02745164_00733 (A0A1M4UMP8)
  5-phospho-alpha-D-ribose 1-diphosphate + nicotinate + ATP + H2O = nicotinate beta-D-ribonucleotide + ADP + phosphate + diphosphate [RHEA:36163]

Sub-pathway: deamido-NAD(+) from nicotinate D-ribonucleotide
Step 1 of 1: nicotinate-nucleotide adenylyltransferase (EC 2.7.7.18). Genes: nadD (SAMN02745164_01503, A0A1M4XSK3)
  nicotinate beta-D-ribonucleotide + ATP + H(+) = deamido-NAD(+) + diphosphate [RHEA:22860]

Sub-pathway: NAD(+) from deamido-NAD(+) (L-Gln route)
Step 1 of 1: NAD(+) synthase (glutamine-hydrolyzing) (EC 6.3.5.1). Genes: nadE (SAMN02745164_01815, A0A1M4Z0I7)
  deamido-NAD(+) + L-glutamine + ATP + H2O = L-glutamate + AMP + diphosphate + NAD(+) + H(+) [RHEA:24384]

Sub-pathway: NAD(+) from deamido-NAD(+) (ammonia route)
Step 1 of 1: NAD(+) synthase (EC 6.3.1.5). Genes: nadE (SAMN02745164_00700, A0A1M4UJP7)
  deamido-NAD(+) + NH4(+) + ATP = AMP + diphosphate + NAD(+) + H(+) [RHEA:21188]

Sub-pathway: quinolinate from iminoaspartate
Step 1 of 1: quinolinate synthase (EC 2.5.1.72). Genes: nadA (SAMN02745164_01693, A0A1M4YJ47)
  iminosuccinate + dihydroxyacetone phosphate = quinolinate + phosphate + 2 H2O + H(+) [RHEA:25888]

Not placed at a step:
Other members. Genes: SAMN02745164_01694 (A0A1M4YJE3)
